Organism: Shigella flexneri. Proteins placed by automatic annotation (unreviewed entries).

Member. Genes: ycjI (SF1332, A0A0H2UZ13)
  L-alanyl-gamma-D-glutamyl-meso-2,6-diaminopimelate + H2O = L-alanyl-D-glutamate + meso-2,6-diaminopimelate [RHEA:28398]

Pathway: peptidoglycan degradation (cell wall degradation) in Shigella flexneri.
